Vibrio_splendidus_S43_bc38_testmultiplegenomes (TheMEMOLab/SalmonMicrobialGenomeAtlas_SMGA): Phenylalanine, tyrosine and tryptophan biosynthesis
Organism: Vibrio splendidus
20 reactions and 18 genes.
The model file names no subsystems; reactions are grouped by the subsystem or pathway that their identifiers have in BiGG, VMH, KEGG or MetaCyc, so a group may be only a fragment of its pathway.

1. L arogenate hydro lyase decarboxylating L phenylalanine forming (R_rxn00490), EC 4.2.1.51, 4.2.1.91
   H+ + L-Arogenate => H2O + CO2 + L-Phenylalanine  (cytosol)
   Genes: Vibrio_splendidus_S43_bc38__testmultiplegenomes.RAST.CDS.1326

2. L arogenate NAD plus oxidoreductase (R_rxn00525), EC 1.3.1.43, 1.3.1.79
   NAD+ + L-Arogenate => CO2 + NADH + L-Tyrosine  (cytosol)
   Genes: Vibrio_splendidus_S43_bc38__testmultiplegenomes.RAST.CDS.2715

3. Phosphoenolpyruvate D erythrose 4 phosphate C 1 carboxyvinyltransferase phosphate hydrolysing 2 carboxy 2 oxoethyl forming (R_rxn01332), EC 2.5.1.54, 4.1.2.15
   H2O + Phosphoenolpyruvate + D-Erythrose 4-phosphate => Phosphate + 2-Dehydro-3-deoxy-D-arabino-heptonate 7-phosphate  (cytosol)
   Genes: Vibrio_splendidus_S43_bc38__testmultiplegenomes.RAST.CDS.3849 or Vibrio_splendidus_S43_bc38__testmultiplegenomes.RAST.CDS.1505 or Vibrio_splendidus_S43_bc38__testmultiplegenomes.RAST.CDS.2716

4. 2 Dehydro 3 deoxy D arabino heptonate 7 phosphate phosphate lyase cyclyzing (R_rxn02212), EC 4.2.3.4
   2-Dehydro-3-deoxy-D-arabino-heptonate 7-phosphate => Phosphate + 3-Dehydroquinate  (cytosol)
   Genes: Vibrio_splendidus_S43_bc38__testmultiplegenomes.RAST.CDS.231

5. 3 Dehydroquinate hydro lyase (R_rxn02213), EC 4.2.1.10
   3-Dehydroquinate => H2O + 3-Dehydroshikimate  (cytosol)
   Genes: Vibrio_splendidus_S43_bc38__testmultiplegenomes.RAST.CDS.157

6. Shikimate NADP plus 3 oxidoreductase (R_rxn01740), EC 1.1.1.25, 1.1.1.282
   NADP+ + Shikimate <=> H+ + NADPH + 3-Dehydroshikimate  (cytosol)
   Genes: Vibrio_splendidus_S43_bc38__testmultiplegenomes.RAST.CDS.3212

7. ATP shikimate 3 phosphotransferase (R_rxn01739), EC 2.7.1.71
   ATP + Shikimate => H+ + ADP + Shikimate 5-phosphate  (cytosol)
   Genes: Vibrio_splendidus_S43_bc38__testmultiplegenomes.RAST.CDS.230

8. Phosphoenolpyruvate 3 phosphoshikimate 5 O 1 carboxyvinyl transferase (R_rxn02476), EC 2.5.1.19
   Phosphoenolpyruvate + Shikimate 5-phosphate <=> Phosphate + 5-O-(1-Carboxyvinyl)-3-phosphoshikimate  (cytosol)
   Genes: Vibrio_splendidus_S43_bc38__testmultiplegenomes.RAST.CDS.2715 or Vibrio_splendidus_S43_bc38__testmultiplegenomes.RAST.CDS.1125

9. 5 O 1 Carboxyvinyl 3 phosphoshikimate phosphate lyase chorismate forming (R_rxn01255), EC 4.2.3.5
   5-O-(1-Carboxyvinyl)-3-phosphoshikimate => Phosphate + Chorismate  (cytosol)
   Genes: Vibrio_splendidus_S43_bc38__testmultiplegenomes.RAST.CDS.894

10. chorismate pyruvate lyase amino accepting anthranilate forming (R_rxn00726), EC 4.1.3.27
   Ammonium + Chorismate => H2O + H+ + Pyruvate + Anthranilate  (cytosol)
   Genes: Vibrio_splendidus_S43_bc38__testmultiplegenomes.RAST.CDS.1206 and Vibrio_splendidus_S43_bc38__testmultiplegenomes.RAST.CDS.1207

11. N 5 Phospho D ribosylanthranilate pyrophosphate phosphoribosyl transferase (R_rxn00791), EC 2.4.2.18
   5-Phospho-alpha-D-ribose 1-diphosphate + Anthranilate => H+ + Diphosphate + N-(5-Phospho-D-ribosyl)anthranilate  (cytosol)
   Genes: Vibrio_splendidus_S43_bc38__testmultiplegenomes.RAST.CDS.1205

12. N 5 Phospho beta D ribosylanthranilate ketol isomerase (R_rxn02508), EC 5.3.1.24
   N-(5-Phospho-D-ribosyl)anthranilate <=> 1-(2-Carboxyphenylamino)-1-deoxy-D-ribulose 5-phosphate  (cytosol)
   Genes: Vibrio_splendidus_S43_bc38__testmultiplegenomes.RAST.CDS.1204

13. 1 2 Carboxyphenylamino 1 deoxy D ribulose 5 phosphate carboxy lyasecyclizing (R_rxn02507), EC 4.1.1.48
   H+ + 1-(2-Carboxyphenylamino)-1-deoxy-D-ribulose 5-phosphate => H2O + CO2 + C'-(3-Indolyl)-glycerol 3-phosphate  (cytosol)
   Genes: Vibrio_splendidus_S43_bc38__testmultiplegenomes.RAST.CDS.1204

14. 1S 2R 1 C indol 3 ylglycerol 3 phosphate D glyceraldehyde 3 phosphate lyase (R_rxn01682), EC 4.1.2.8, 4.2.1.20
   C'-(3-Indolyl)-glycerol 3-phosphate <=> Indole + Glyceraldehyde 3-phosphate  (cytosol)
   Genes: Vibrio_splendidus_S43_bc38__testmultiplegenomes.RAST.CDS.1202 and Vibrio_splendidus_S43_bc38__testmultiplegenomes.RAST.CDS.1203

15. L serine hydro lyase adding indole L tryptophan forming (R_rxn00474), EC 4.2.1.122, 4.2.1.20
   L-Serine + Indole => H2O + L-Tryptophan  (cytosol)
   Genes: Vibrio_splendidus_S43_bc38__testmultiplegenomes.RAST.CDS.1203 and Vibrio_splendidus_S43_bc38__testmultiplegenomes.RAST.CDS.1202

16. Chorismate pyruvate lyase amino accepting (R_rxn00727), EC 4.1.3.27
   L-Glutamine + Chorismate => H+ + Pyruvate + L-Glutamate + Anthranilate  (cytosol)
   Genes: Vibrio_splendidus_S43_bc38__testmultiplegenomes.RAST.CDS.1207 and Vibrio_splendidus_S43_bc38__testmultiplegenomes.RAST.CDS.1206

17. Chorismate pyruvatemutase (R_rxn01256), EC 5.4.99.5
   Chorismate => Prephenate  (cytosol)
   Genes: (Vibrio_splendidus_S43_bc38__testmultiplegenomes.RAST.CDS.2707 or Vibrio_splendidus_S43_bc38__testmultiplegenomes.RAST.CDS.2715) or (Vibrio_splendidus_S43_bc38__testmultiplegenomes.RAST.CDS.2707 or Vibrio_splendidus_S43_bc38__testmultiplegenomes.RAST.CDS.1326)

18. prephenate hydro lyase decarboxylating phenylpyruvate forming (R_rxn01000), EC 4.2.1.51, 4.2.1.91
   H+ + Prephenate => H2O + CO2 + Phenylpyruvate  (cytosol)
   Genes: (Vibrio_splendidus_S43_bc38__testmultiplegenomes.RAST.CDS.2707 or Vibrio_splendidus_S43_bc38__testmultiplegenomes.RAST.CDS.2715) or (Vibrio_splendidus_S43_bc38__testmultiplegenomes.RAST.CDS.2707 or Vibrio_splendidus_S43_bc38__testmultiplegenomes.RAST.CDS.1326)

19. Prephenate NAD plus oxidoreductasedecarboxylating (R_rxn01268), EC 1.3.1.12
   NAD+ + Prephenate => CO2 + NADH + 3-(4-Hydroxyphenyl)pyruvate  (cytosol)
   Genes: Vibrio_splendidus_S43_bc38__testmultiplegenomes.RAST.CDS.2715 or Vibrio_splendidus_S43_bc38__testmultiplegenomes.RAST.CDS.1125

20. Prephenate NADP plus oxidoreductasedecarboxylating (R_rxn01269), EC 1.3.1.13
   NADP+ + Prephenate => CO2 + NADPH + 3-(4-Hydroxyphenyl)pyruvate  (cytosol)
   Genes: Vibrio_splendidus_S43_bc38__testmultiplegenomes.RAST.CDS.2715